Pathway: One carbon pool by folate - Pseudomonas alkylphenolica
KEGG pathway palk00670
Organism: Pseudomonas alkylphenolica (Prokaryotes > Bacteria > other Gammaproteobacteria > Pseudomonas)
The steps and any description are KEGG's general ones. This genome's genes are matched to them by orthology.
Class: Metabolism > Metabolism of cofactors and vitamins

C1-unit interconversion, prokaryotes (module M00140, partly present)
Step 1: Tetrahydrofolate <=> 5,10-Methylenetetrahydrofolate. 5,10-Methylenetetrahydrofolate + Glycine + H2O <=> Tetrahydrofolate + L-Serine (R00945, EC 2.1.2.1). Catalysed by glycine hydroxymethyltransferase: PSAKL28_27260, PSAKL28_29000, PSAKL28_46210, PSAKL28_03520.
Step 2: 5,10-Methylenetetrahydrofolate <=> 5,10-Methenyltetrahydrofolate. 5,10-Methylenetetrahydrofolate + NADP+ <=> 5,10-Methenyltetrahydrofolate + NADPH (R01220, EC 1.5.1.5). Catalysed by methylenetetrahydrofolate dehydrogenase (NADP+) / methenyltetrahydrofolate cyclohydrolase: PSAKL28_35710.
Step 3: 5,10-Methenyltetrahydrofolate <=> 10-Formyltetrahydrofolate. 5,10-Methenyltetrahydrofolate + H2O <=> 10-Formyltetrahydrofolate + H+ (R01655, EC 3.5.4.9). Catalysed by methylenetetrahydrofolate dehydrogenase (NADP+) / methenyltetrahydrofolate cyclohydrolase: PSAKL28_35710.
Step 4: 10-Formyltetrahydrofolate <=> Tetrahydrofolate. Reaction R00943. No gene is listed for this step.

Further reactions
5-Methyltetrahydrofolate <=> Tetrahydrofolate. 5-Methyltetrahydrofolate + L-Homocysteine <=> Tetrahydrofolate + L-Methionine (R00946, EC 2.1.1.13). Catalysed by 5-methyltetrahydrofolate--homocysteine methyltransferase: PSAKL28_28140.
Tetrahydrofolate <=> 5,10-Methylenetetrahydrofolate. [Protein]-S8-aminomethyldihydrolipoyllysine + Tetrahydrofolate <=> Dihydrolipoylprotein + 5,10-Methylenetetrahydrofolate + Ammonia (R04125, EC 2.1.2.10). Catalysed by glycine cleavage system T protein (aminomethyltransferase): PSAKL28_50470, PSAKL28_28980, PSAKL28_42570.
5,10-Methylenetetrahydrofolate <=> Dihydrofolate. dUMP + 5,10-Methylenetetrahydrofolate <=> Dihydrofolate + dTMP (R02101, EC 2.1.1.45). Catalysed by thymidylate synthase: PSAKL28_02200.
Dihydrofolate <=> Tetrahydrofolate. Tetrahydrofolate + NAD+ <=> Dihydrofolate + NADH + H+ (R00936, EC 1.5.1.3). Catalysed by dihydrofolate reductase: PSAKL28_02330; dihydromonapterin reductase / dihydrofolate reductase: PSAKL28_45100.
Dihydrofolate <=> Tetrahydrofolate. Tetrahydrofolate + NADP+ <=> Dihydrofolate + NADPH + H+ (R00939, EC 1.5.1.3). Catalysed by dihydrofolate reductase: PSAKL28_02330; dihydromonapterin reductase / dihydrofolate reductase: PSAKL28_45100.
5,10-Methylenetetrahydrofolate => 5-Methyltetrahydrofolate. 5-Methyltetrahydrofolate + NAD+ <=> 5,10-Methylenetetrahydrofolate + NADH + H+ (R07168, EC 1.5.1.54). Catalysed by methylenetetrahydrofolate reductase (NADH): PSAKL28_48700.
5,10-Methenyltetrahydrofolate => Folinic acid. Folinic acid <=> 5,10-Methenyltetrahydrofolate + H2O (R02300, EC 2.1.2.10). Catalysed by glycine cleavage system T protein (aminomethyltransferase): PSAKL28_50470, PSAKL28_28980, PSAKL28_42570.
Folinic acid => 5,10-Methenyltetrahydrofolate. ATP + Folinic acid + H+ <=> ADP + Orthophosphate + 5,10-Methenyltetrahydrofolate (R02301, EC 6.3.3.2). Catalysed by 5-formyltetrahydrofolate cyclo-ligase: PSAKL28_50570.
5,10-Methenyltetrahydrofolate => Tetrahydrofolate. 5'-Phosphoribosylglycinamide + 5,10-Methenyltetrahydrofolate + H2O <=> 5'-Phosphoribosyl-N-formylglycinamide + Tetrahydrofolate (R04326, EC 2.1.2.2). Catalysed by phosphoribosylglycinamide formyltransferase 1: PSAKL28_12790.
10-Formyltetrahydrofolate => Tetrahydrofolate. 10-Formyltetrahydrofolate + H2O <=> Formate + Tetrahydrofolate (R00944, EC 3.5.1.10). Catalysed by formyltetrahydrofolate deformylase: PSAKL28_09870, PSAKL28_03570.
10-Formyltetrahydrofolate => Tetrahydrofolate. L-Methionyl-tRNA + 10-Formyltetrahydrofolate <=> Tetrahydrofolate + N-Formylmethionyl-tRNA (R03940, EC 2.1.2.9). Catalysed by methionyl-tRNA formyltransferase: PSAKL28_00550.
10-Formyltetrahydrofolate <=> Tetrahydrofolate. 10-Formyltetrahydrofolate + 5'-Phosphoribosylglycinamide <=> Tetrahydrofolate + 5'-Phosphoribosyl-N-formylglycinamide (R04325, EC 2.1.2.2). Catalysed by phosphoribosylglycinamide formyltransferase 1: PSAKL28_12790.
10-Formyltetrahydrofolate <=> Tetrahydrofolate. 10-Formyltetrahydrofolate + 1-(5'-Phosphoribosyl)-5-amino-4-imidazolecarboxamide <=> Tetrahydrofolate + 1-(5'-Phosphoribosyl)-5-formamido-4-imidazolecarboxamide (R04560, EC 2.1.2.3). Catalysed by phosphoribosylaminoimidazolecarboxamide formyltransferase / IMP cyclohydrolase: PSAKL28_47220.
Folate => Tetrahydrofolate. Tetrahydrofolate + 2 NAD+ <=> Folate + 2 NADH + 2 H+ (R00937, EC 1.5.1.3). Catalysed by dihydrofolate reductase: PSAKL28_02330.
Folate => Tetrahydrofolate. Tetrahydrofolate + 2 NADP+ <=> Folate + 2 NADPH + 2 H+ (R00940, EC 1.5.1.3). Catalysed by dihydrofolate reductase: PSAKL28_02330.
Folate <=> Dihydrofolate. Dihydrofolate + NAD+ <=> Folate + NADH + H+ (R02235, EC 1.5.1.3). Catalysed by dihydrofolate reductase: PSAKL28_02330.
Folate <=> Dihydrofolate. Dihydrofolate + NADP+ <=> Folate + NADPH + H+ (R02236, EC 1.5.1.3). Catalysed by dihydrofolate reductase: PSAKL28_02330.

Modules complete in this genome
Cysteine biosynthesis, homocysteine + serine => cysteine (M00338)
Betaine biosynthesis, choline => betaine (M00555)
Glycine cleavage system (M00621)
